Organism: Mus musculus (translated from human by orthology)
Evidence: text mining, prediction, high-throughput screens or automatic expansion of pathway diagrams; not curated as such by hand

Text-mined or predicted regulation:
- Kdm5b (Lysine-specific demethylase 5B) induces transcription of [this gene product] [IntAct, DoRothEA confidence D; PMID 24937458]
- Transcription factors without a cited paper, each regulates transcription of [this gene product]: Cebpa, Ctcf, Ets1, Foxp1, Gata3, Mitf, Runx1, Sox2, Stat1, Tfap2c, Znf263 [PAZAR, DoRothEA confidence D]; E2f2 [RegNetwork, TRED, DoRothEA confidence D]; Egr1 [JASPAR, PAZAR, DoRothEA confidence C]; Fos [HOCOMOCO, PAZAR, DoRothEA confidence C]

Target: Pald1
Identifier: A0A0R4J007